A KEGG organism pathway
Organism: Marinobacterium aestuarii (Prokaryotes > Bacteria > other Gammaproteobacteria > Marinobacterium)
Derived from the reference map by orthology, which does not show that the pathway is active here.

Reaction sequence 1
1) Pyruvate => (S)-2-Acetolactate. (S)-2-Acetolactate + CO2 <=> 2 Pyruvate (R00226, EC 2.2.1.6). Catalysed by acetolactate synthase I/II/III large subunit: A8C75_00645, A8C75_10550; acetolactate synthase I/III small subunit: A8C75_00640.
2) (S)-2-Acetolactate <=> 3-Hydroxy-3-methyl-2-oxobutanoic acid (R05071, EC 1.1.1.86). Catalysed by ketol-acid reductoisomerase: A8C75_13745.
3) 3-Hydroxy-3-methyl-2-oxobutanoic acid <=> (R)-2,3-Dihydroxy-3-methylbutanoate. (R)-2,3-Dihydroxy-3-methylbutanoate + NADP+ <=> 3-Hydroxy-3-methyl-2-oxobutanoic acid + NADPH + H+ (R04440, EC 1.1.1.86). Catalysed by ketol-acid reductoisomerase: A8C75_13745.
* Alternative to steps 2-3: (S)-2-Acetolactate => (R)-2,3-Dihydroxy-3-methylbutanoate. (R)-2,3-Dihydroxy-3-methylbutanoate + NADP+ <=> (S)-2-Acetolactate + NADPH + H+ (R04439, EC 1.1.1.86). Catalysed by ketol-acid reductoisomerase: A8C75_13745.
4) (R)-2,3-Dihydroxy-3-methylbutanoate => 3-Methyl-2-oxobutanoic acid. (R)-2,3-Dihydroxy-3-methylbutanoate <=> 3-Methyl-2-oxobutanoic acid + H2O (R04441, EC 4.2.1.9). Catalysed by dihydroxy-acid dehydratase: A8C75_01165.
5) 3-Methyl-2-oxobutanoic acid => L-Valine. L-Valine + 2-Oxoglutarate <=> 3-Methyl-2-oxobutanoic acid + L-Glutamate (R01214, EC 2.6.1.42). Catalysed by branched-chain amino acid aminotransferase: A8C75_01220.
6) New starting compound: 2-Oxobutanoate => (S)-2-Aceto-2-hydroxybutanoate. Pyruvate + 2-Oxobutanoate <=> (S)-2-Aceto-2-hydroxybutanoate + CO2 (R08648, EC 2.2.1.6). Catalysed by acetolactate synthase I/II/III large subunit: A8C75_00645, A8C75_10550; acetolactate synthase I/III small subunit: A8C75_00640.
7) (S)-2-Aceto-2-hydroxybutanoate <=> (R)-3-Hydroxy-3-methyl-2-oxopentanoate (R05069, EC 1.1.1.86). Catalysed by ketol-acid reductoisomerase: A8C75_13745.
8) (R)-3-Hydroxy-3-methyl-2-oxopentanoate <=> (R)-2,3-Dihydroxy-3-methylpentanoate. (R)-2,3-Dihydroxy-3-methylpentanoate + NADP+ <=> (R)-3-Hydroxy-3-methyl-2-oxopentanoate + NADPH + H+ (R05068, EC 1.1.1.86). Catalysed by ketol-acid reductoisomerase: A8C75_13745.
9) (R)-2,3-Dihydroxy-3-methylpentanoate => (S)-3-Methyl-2-oxopentanoic acid. (R)-2,3-Dihydroxy-3-methylpentanoate <=> (S)-3-Methyl-2-oxopentanoic acid + H2O (R05070, EC 4.2.1.9). Catalysed by dihydroxy-acid dehydratase: A8C75_01165.
10) (S)-3-Methyl-2-oxopentanoic acid => L-Isoleucine. L-Isoleucine + 2-Oxoglutarate <=> (S)-3-Methyl-2-oxopentanoic acid + L-Glutamate (R02199, EC 2.6.1.42). Catalysed by branched-chain amino acid aminotransferase: A8C75_01220.

Reaction sequence 2
1) 3-Methyl-2-oxobutanoic acid + Acetyl-CoA => alpha-Isopropylmalate. alpha-Isopropylmalate + CoA <=> Acetyl-CoA + 3-Methyl-2-oxobutanoic acid + H2O (R01213, EC 2.3.3.13). Catalysed by 2-isopropylmalate synthase: A8C75_01765, A8C75_02775.
2) alpha-Isopropylmalate <=> (2R,3S)-3-Isopropylmalate. alpha-Isopropylmalate <=> 2-Isopropylmaleate + H2O (R03968, EC 4.2.1.33). Catalysed by 3-isopropylmalate/(R)-2-methylmalate dehydratase large subunit: A8C75_19625, A8C75_12855; 3-isopropylmalate/(R)-2-methylmalate dehydratase small subunit: A8C75_19630, A8C75_12850. Then: (2R,3S)-3-Isopropylmalate <=> 2-Isopropylmaleate + H2O (R04001, EC 4.2.1.33). Catalysed by 3-isopropylmalate/(R)-2-methylmalate dehydratase large subunit: A8C75_19625, A8C75_12855; 3-isopropylmalate/(R)-2-methylmalate dehydratase small subunit: A8C75_19630, A8C75_12850.
3) (2R,3S)-3-Isopropylmalate => 4-Methyl-2-oxopentanoate. (2R,3S)-3-Isopropylmalate + NAD+ <=> (2S)-2-Isopropyl-3-oxosuccinate + NADH + H+ (R04426, EC 1.1.1.85). Catalysed by 3-isopropylmalate dehydrogenase: A8C75_12845. Then: 4-Methyl-2-oxopentanoate + CO2 <=> (2S)-2-Isopropyl-3-oxosuccinate (R01652). Non-enzymatic.

Reaction sequence 3 (genes listed for only part of it)
1) Pyruvate => (R)-2-Methylmalate. Reaction R07399. No gene is listed for this step.
2) (R)-2-Methylmalate => 2-Methylmaleate. (R)-2-Methylmalate <=> 2-Methylmaleate + H2O (R03896, EC 4.2.1.35). Catalysed by 3-isopropylmalate/(R)-2-methylmalate dehydratase large subunit: A8C75_19625, A8C75_12855; 3-isopropylmalate/(R)-2-methylmalate dehydratase small subunit: A8C75_19630, A8C75_12850.
3) 2-Methylmaleate => D-erythro-3-Methylmalate. 2-Methylmaleate + H2O <=> D-erythro-3-Methylmalate (R03898, EC 4.2.1.35). Catalysed by 3-isopropylmalate/(R)-2-methylmalate dehydratase large subunit: A8C75_19625, A8C75_12855; 3-isopropylmalate/(R)-2-methylmalate dehydratase small subunit: A8C75_19630, A8C75_12850.
4) D-erythro-3-Methylmalate => 2-Oxobutanoate. 2-Oxobutanoate + CO2 + NADH + H+ <=> D-erythro-3-Methylmalate + NAD+ (R00994, EC 1.1.1.85). Catalysed by 3-isopropylmalate dehydrogenase: A8C75_12845.

Further reactions
* L-Threonine => 2-Oxobutanoate. L-Threonine <=> 2-Oxobutanoate + Ammonia (R00996, EC 4.3.1.19). Catalysed by threonine dehydratase: A8C75_21780.
* 3-Methyl-2-oxobutanoic acid <=> L-Valine. L-Valine + Pyruvate <=> 3-Methyl-2-oxobutanoic acid + L-Alanine (R01215, EC 2.6.1.66). Catalysed by alanine-synthesizing transaminase: A8C75_07325.
* 3-Methyl-2-oxobutanoic acid => L-Valine. L-Valine + H2O + NAD+ <=> 3-Methyl-2-oxobutanoic acid + Ammonia + NADH + H+ (R01434, EC 1.4.1.9). Catalysed by leucine dehydrogenase: A8C75_20465, A8C75_17205.
* (S)-3-Methyl-2-oxopentanoic acid => L-Isoleucine. L-Isoleucine + NAD+ + H2O <=> (S)-3-Methyl-2-oxopentanoic acid + Ammonia + NADH + H+ (R02196, EC 1.4.1.9). Catalysed by leucine dehydrogenase: A8C75_20465, A8C75_17205.
* L-Leucine <=> 4-Methyl-2-oxopentanoate. L-Leucine + H2O + NAD+ <=> 4-Methyl-2-oxopentanoate + Ammonia + NADH + H+ (R01088, EC 1.4.1.9). Catalysed by leucine dehydrogenase: A8C75_20465, A8C75_17205.
* L-Leucine <=> 4-Methyl-2-oxopentanoate. L-Leucine + 2-Oxoglutarate <=> 4-Methyl-2-oxopentanoate + L-Glutamate (R01090, EC 2.6.1.42). Catalysed by branched-chain amino acid aminotransferase: A8C75_01220.

This pathway is Valine, leucine and isoleucine biosynthesis - Marinobacterium aestuarii.
KEGG pathway mars00290
Class: Metabolism > Amino acid metabolism

Modules complete in this genome
* Valine/isoleucine biosynthesis, pyruvate => valine / 2-oxobutanoate => isoleucine (M00019)
* Isoleucine biosynthesis, threonine => 2-oxobutanoate => isoleucine (M00570)
* Leucine biosynthesis, 2-oxoisovalerate => 2-oxoisocaproate (M00432)
